A KEGG organism pathway
Organism: Streptomyces cyanogenus (Prokaryotes > Bacteria > Actinomycetota > Streptomyces)
Derived from the reference map by orthology, which does not show that the pathway is active here.

[Genes]
* ssb1 (S1361_14810): Single-stranded DNA-binding protein 1 [K03111]
* ssb2 (S1361_19945): Single-stranded DNA-binding protein 2 [K03111]
* recF (S1361_20090): DNA replication and repair protein RecF [K03629]
* recO (S1361_13770): DNA repair protein RecO [K03584]
* recR (S1361_21460): Recombination protein RecR [K06187]
* S1361_28565: recombinase A [K03553]
* polA1 (S1361_11005): DNA polymerase I [K02335; EC 2.7.7.7]
* ruvA (S1361_08340): Holliday junction ATP-dependent DNA helicase RuvA [K03550]
* ruvB (S1361_08335): Holliday junction ATP-dependent DNA helicase RuvB [K03551; EC 5.6.2.4]
* ruvC (S1361_08345): Crossover junction endodeoxyribonuclease RuvC [K01159; EC 3.1.21.10]
* recG (S1361_27725): ATP-dependent DNA helicase RecG [K03655; EC 5.6.2.4]
* recD2 (S1361_15025): ATP-dependent RecD-like DNA helicase [K03581; EC 3.1.11.5]
* dnaE2 (S1361_11375): DNA polymerase III subunit alpha [K02337; EC 2.7.7.7]
* dnaN (S1361_20080): DNA polymerase III subunit beta [K02338; EC 2.7.7.7]
* dnaX1 (S1361_19330): DNA polymerase III subunit tau [K02343; EC 2.7.7.7]
* S1361_14020: hypothetical protein [K02340; EC 2.7.7.7]
* dnaX2 (S1361_21790): DNA polymerase III subunit tau [K02341; EC 2.7.7.7]
* S1361_08420: DNA polymerase III subunit epsilon [K02342; EC 2.7.7.7]
* polC1 (S1361_10060): DNA polymerase III PolC-type [K02342; EC 2.7.7.7]
* polC2 (S1361_26285): DNA polymerase III PolC-type [K02342; EC 2.7.7.7]
* polC3 (S1361_30505): DNA polymerase III PolC-type [K02342; EC 2.7.7.7]
* priA1 (S1361_08130): Primosomal protein N' [K04066; EC 5.6.2.4]

Name of this pathway: Homologous recombination - Streptomyces cyanogenus
KEGG pathway scyg03440
Class: Genetic Information Processing > Replication and repair
